Organism: Georhizobium profundi. Proteins placed by automatic annotation (unreviewed entries).

Sub-pathway: CO(2) and NH(3) from urea (urease route)
Step 1 of 1: urease (EC 3.5.1.5). Genes: ureA (D5400_10285, A0A3Q8XNM3), ureB (D5400_10290, A0A3S9B3T6), ureC (D5400_10300, A0A3S9B3V8)
  urea + 2 H2O + H(+) = hydrogencarbonate + 2 NH4(+) [RHEA:20557]

Pathway: urea degradation (nitrogen metabolism) in Georhizobium profundi.
